Fatty acid biosynthesis in Geovibrio thiophilus
Subsystem of Geovibrio_thiophilus_DSM_11263 (FreilichLab/Supplementary_methanogenesis), a genome-scale metabolic model of Geovibrio thiophilus. It holds 21 reactions and 11 genes.
The model file names no subsystems; reactions are grouped by the subsystem or pathway that their identifiers have in BiGG, VMH, KEGG or MetaCyc, so a group may be only a fragment of its pathway.

1. Acetyl-CoA:carbon-dioxide ligase (ADP-forming) (rxn00533_c0), EC 6.4.1.2
   ATP + H2CO3 + Acetyl-CoA <-> H+ + Phosphate + ADP + Malonyl-CoA  (cytosol_0)
   Genes: fig_6666666_908551_peg_1978

2. Malonyl CoA acyl carrier protein S malonyltransferase (rxn05465_c0), EC 2.3.1.39, 2.3.1.85, 2.3.1.86
   ACP + Malonyl-CoA <-> CoA + Malonyl-acyl-carrierprotein-  (cytosol_0)
   Genes: fig_6666666_908551_peg_76

3. Decanoyl acyl carrier protein malonyl acyl carrier protein C acyltransferase decarboxylating (rxn05348_c0), EC 2.3.1.179, 2.3.1.180, 2.3.1.41
   H+ + Decanoyl-ACP + Malonyl-acyl-carrierprotein- -> ACP + 3-oxododecanoyl-acp + CO2  (cytosol_0)
   Genes: fig_6666666_908551_peg_79 or fig_6666666_908551_peg_75 or fig_6666666_908551_peg_1705 or fig_6666666_908551_peg_1593

4. Acyl carrier protein acetyltransferase (rxn05458_c0)
   CoA + hexadecanoyl-acp <-> ACP + Palmitoyl-CoA  (cytosol_0)
   Genes: fig_6666666_908551_peg_76

5. acetyl-CoA:[acyl-carrier-protein] S-acetyltransferase (rxn05349_c0), EC 2.3.1.179, 2.3.1.180, 2.3.1.38
   ACP + Acetyl-CoA <-> CoA + Acetyl-ACP  (cytosol_0)
   Genes: fig_6666666_908551_peg_79 and fig_6666666_908551_peg_75 and fig_6666666_908551_peg_1593

6. Acyl acyl carrier protein malonyl acyl carrier protein C acyltransferase decarboxylating (rxn05347_c0), EC 2.3.1.179, 2.3.1.180, 2.3.1.41
   H+ + Malonyl-acyl-carrierprotein- + Acetyl-ACP -> ACP + Acetoacetyl-ACP + CO2  (cytosol_0)
   Genes: fig_6666666_908551_peg_79 or fig_6666666_908551_peg_75 or fig_6666666_908551_peg_1705 or fig_6666666_908551_peg_1593

7. dodecanoyl acyl carrier protein malonyl acyl carrier protein C acyltransferase decarboxylating (rxn05345_c0), EC 2.3.1.179, 2.3.1.180, 2.3.1.41
   H+ + Dodecanoyl-ACP + Malonyl-acyl-carrierprotein- -> ACP + CO2 + 3-oxotetradecanoyl-acp  (cytosol_0)
   Genes: fig_6666666_908551_peg_79 or fig_6666666_908551_peg_75 or fig_6666666_908551_peg_1705 or fig_6666666_908551_peg_1593

8. Octanoyl acyl carrier protein malonyl acyl carrier protein C acyltransferase decarboxylating (rxn05343_c0), EC 2.3.1.179, 2.3.1.180, 2.3.1.41
   H+ + Octanoyl-ACP + Malonyl-acyl-carrierprotein- -> ACP + CO2 + 3-oxodecanoyl-acp  (cytosol_0)
   Genes: fig_6666666_908551_peg_79 or fig_6666666_908551_peg_75 or fig_6666666_908551_peg_1705 or fig_6666666_908551_peg_1593

9. hexanoyl acyl carrier protein malonyl acyl carrier protein C acyltransferase decarboxylating (rxn05350_c0), EC 2.3.1.179, 2.3.1.180, 2.3.1.41
   H+ + Hexanoyl-ACP + Malonyl-acyl-carrierprotein- -> ACP + 3-oxooctanoyl-acp + CO2  (cytosol_0)
   Genes: fig_6666666_908551_peg_79 or fig_6666666_908551_peg_75 or fig_6666666_908551_peg_1705 or fig_6666666_908551_peg_1593

10. butyryl acyl carrier protein malonyl acyl carrier protein C acyltransferase decarboxylating (rxn05346_c0), EC 2.3.1.179, 2.3.1.180, 2.3.1.41
   H+ + Butyryl-ACP + Malonyl-acyl-carrierprotein- -> ACP + 3-Oxohexanoyl-[acp] + CO2  (cytosol_0)
   Genes: fig_6666666_908551_peg_79 or fig_6666666_908551_peg_75 or fig_6666666_908551_peg_1705 or fig_6666666_908551_peg_1593

11. Tetradecanoyl acyl carrier protein malonyl acyl carrier protein C acyltransferase decarboxylating (rxn05344_c0), EC 2.3.1.179, 2.3.1.180, 2.3.1.41
   H+ + Malonyl-acyl-carrierprotein- + Myristoyl-ACP -> ACP + CO2 + 3-oxohexadecanoyl-acp  (cytosol_0)
   Genes: fig_6666666_908551_peg_79 or fig_6666666_908551_peg_75 or fig_6666666_908551_peg_1705 or fig_6666666_908551_peg_1593

12. Hexadecanoyl acyl carrier protein malonyl CoA C acyltransferasedecarboxylating oxoacyl and enoyl reducing (rxn05328_c0), EC 1.3.1.9, 2.3.1.86
   H+ + (2E)-Hexadecenoyl-[acp] + NADH -> NAD + hexadecanoyl-acp  (cytosol_0)
   Genes: fig_6666666_908551_peg_560

13. Dodecanoyl acyl carrier protein malonyl CoA C acyltransferasedecarboxylating oxoacyl and enoyl reducing (rxn05324_c0), EC 1.3.1.9, 2.3.1.86
   H+ + (2E)-Dodecenoyl-[acp] + NADH -> NAD + Dodecanoyl-ACP  (cytosol_0)
   Genes: fig_6666666_908551_peg_560

14. Hexanoyl acyl carrier protein malonyl CoA C acyltransferasedecarboxylating oxoacyl and enoyl reducing (rxn05326_c0), EC 1.3.1.9, 2.3.1.86
   H+ + (2E)-Hexenoyl-[acp] + NADH -> NAD + Hexanoyl-ACP  (cytosol_0)
   Genes: fig_6666666_908551_peg_560

15. Tetradecanoyl acyl carrier protein malonyl CoA C acyltransferasedecarboxylating oxoacyl and enoyl reducing (rxn05323_c0), EC 1.3.1.9, 2.3.1.86
   NAD + Myristoyl-ACP <-> H+ + (2E)-Tetradecenoyl-[acp] + NADH  (cytosol_0)
   Genes: fig_6666666_908551_peg_560

16. (3R)-3-Hydroxypalmitoyl-[acyl-carrier-protein] hydro-lyase (rxn05335_c0), EC 2.3.1.85, 2.3.1.86, 4.2.1.59
   (2E)-Tetradecenoyl-[acp] + H2O -> HMA  (cytosol_0)

17. Decanoyl acyl carrier protein malonyl CoA C acyltransferasedecarboxylating oxoacyl and enoyl reducing (rxn05327_c0), EC 1.3.1.9, 2.3.1.86
   H+ + NADH + (2E)-Decenoyl-[acp] -> NAD + Decanoyl-ACP  (cytosol_0)
   Genes: fig_6666666_908551_peg_560

18. Palmitate:CoA ligase (AMP-forming) (rxn00947_c0), EC 6.2.1.3
   H+ + Palmitate + CoA + ATP -> AMP + Palmitoyl-CoA + PPi  (cytosol_0)
   Genes: fig_6666666_908551_peg_1514 or fig_6666666_908551_peg_1677 or fig_6666666_908551_peg_1434 or fig_6666666_908551_peg_2177

19. rxn07579 (rxn07579_c0), EC 1.3.1.-, 1.3.1.9
   H+ + NADH + (2E)-Octadecenoyl-[acp] <-> Stearoyl-[acyl-carrier protein] + NAD  (cytosol_0)
   Genes: fig_6666666_908551_peg_560

20. Octanoyl acyl carrier protein malonyl CoA C acyltransferasedecarboxylating oxoacyl and enoyl reducing (rxn05325_c0), EC 1.3.1.9, 2.3.1.86
   H+ + (2E)-Octenoyl-[acp] + NADH -> Octanoyl-ACP + NAD  (cytosol_0)
   Genes: fig_6666666_908551_peg_560

21. Butyryl acyl carrier protein malonyl CoA C acyltransferasedecarboxylating oxoacyl and enoyl reducing (rxn05322_c0), EC 1.3.1.9, 2.3.1.86
   H+ + But-2-enoyl-[acyl-carrier protein] + NADH -> NAD + Butyryl-ACP  (cytosol_0)
   Genes: fig_6666666_908551_peg_560